Organism: Rhizobium azibense. Proteins placed by automatic annotation (unreviewed entries).

Sub-pathway: L-homocysteine from S-adenosyl-L-homocysteine
Step 1 of 1: adenosylhomocysteinase (EC 3.13.2.1). Genes: ahcY (EV130_10728, A0A4R3QQP3)
  S-adenosyl-L-homocysteine + H2O = L-homocysteine + adenosine [RHEA:21708]

Pathway: L-homocysteine biosynthesis (amino-acid biosynthesis) in Rhizobium azibense.
